A KEGG organism pathway
Organism: Zophobihabitans entericus (Prokaryotes > Bacteria > other Gammaproteobacteria > Zophobihabitans)
The steps and any description are KEGG's general ones. This genome's genes are matched to them by orthology.

Reaction sequence 1 (genes listed for only part of it)
(1) Malonyl-[acyl-carrier protein] => Malonyl-[acp] methyl ester. Reaction R09543. No gene is listed for this step.
(2) Malonyl-[acp] methyl ester => 3-Ketoglutaryl-[acp] methyl ester. Malonyl-[acp] methyl ester + Malonyl-[acyl-carrier protein] <=> 3-Ketoglutaryl-[acp] methyl ester + CO2 + Acyl-carrier protein (R10115, EC 2.3.1.179, 2.3.1.41). Catalysed by 3-oxoacyl-[acyl-carrier-protein] synthase I: fabB (IPMB12_08140); 3-oxoacyl-[acyl-carrier-protein] synthase II: fabF (IPMB12_03845).
(3) 3-Ketoglutaryl-[acp] methyl ester => 3-Hydroxyglutaryl-[acp] methyl ester. 3-Ketoglutaryl-[acp] methyl ester + NADPH + H+ <=> 3-Hydroxyglutaryl-[acp] methyl ester + NADP+ (R10116, EC 1.1.1.100). Catalysed by 3-oxoacyl-[acyl-carrier protein] reductase: fabG (IPMB12_03835), IPMB12_10395.
(4) 3-Hydroxyglutaryl-[acp] methyl ester => Enoylglutaryl-[acp] methyl ester. 3-Hydroxyglutaryl-[acp] methyl ester <=> Enoylglutaryl-[acp] methyl ester + H2O (R10117, EC 4.2.1.59). Catalysed by 3-hydroxyacyl-[acyl-carrier-protein] dehydratase: fabZ (IPMB12_01480).
(5) Enoylglutaryl-[acp] methyl ester => Glutaryl-[acp] methyl ester. Enoylglutaryl-[acp] methyl ester + NADPH + H+ <=> Glutaryl-[acp] methyl ester + NADP+ (R10118, EC 1.3.1.10). Catalysed by enoyl-[acyl-carrier protein] reductase I: fabI (IPMB12_03575).
(6) Glutaryl-[acp] methyl ester => 3-Ketopimeloyl-[acp] methyl ester. Glutaryl-[acp] methyl ester + Malonyl-[acyl-carrier protein] <=> 3-Ketopimeloyl-[acp] methyl ester + CO2 + Acyl-carrier protein (R10119, EC 2.3.1.179, 2.3.1.41). Catalysed by 3-oxoacyl-[acyl-carrier-protein] synthase I: fabB; 3-oxoacyl-[acyl-carrier-protein] synthase II: fabF.
(7) 3-Ketopimeloyl-[acp] methyl ester => 3-Hydroxypimeloyl-[acp] methyl ester. 3-Ketopimeloyl-[acp] methyl ester + NADPH + H+ <=> 3-Hydroxypimeloyl-[acp] methyl ester + NADP+ (R10120, EC 1.1.1.100). Catalysed by 3-oxoacyl-[acyl-carrier protein] reductase: fabG, IPMB12_10395.
(8) 3-Hydroxypimeloyl-[acp] methyl ester => Enoylpimeloyl-[acp] methyl ester. 3-Hydroxypimeloyl-[acp] methyl ester <=> Enoylpimeloyl-[acp] methyl ester + H2O (R10121, EC 4.2.1.59). Catalysed by 3-hydroxyacyl-[acyl-carrier-protein] dehydratase: fabZ.
(9) Enoylpimeloyl-[acp] methyl ester => Pimeloyl-[acyl-carrier protein] methyl ester. Enoylpimeloyl-[acp] methyl ester + NADPH + H+ <=> Pimeloyl-[acyl-carrier protein] methyl ester + NADP+ (R10122, EC 1.3.1.10). Catalysed by enoyl-[acyl-carrier protein] reductase I: fabI.
(10) Pimeloyl-[acyl-carrier protein] methyl ester => Pimeloyl-[acyl-carrier protein]. Reaction R09725. No gene is listed for this step.

Further reactions
  Dethiobiotin => Biotin. Dethiobiotin + Sulfur donor + 2 S-Adenosyl-L-methionine + 2 e- + 2 H+ <=> Biotin + 2 L-Methionine + 2 5'-Deoxyadenosine (R01078, EC 2.8.1.6). Catalysed by biotin synthase: bioB (IPMB12_04150).
  Biotin => Biotinyl-5'-AMP. ATP + Biotin <=> Diphosphate + Biotinyl-5'-AMP (R01074, EC 6.3.4.15). Catalysed by BirA family transcriptional regulator, biotin operon repressor / biotin---[acetyl-CoA-carboxylase] ligase: birA (IPMB12_07490).
  Biotinyl-5'-AMP => Holo-[carboxylase]. Biotinyl-5'-AMP + Apo-[carboxylase] <=> AMP + Holo-[carboxylase] (R05145, EC 6.3.4.15). Catalysed by BirA family transcriptional regulator, biotin operon repressor / biotin---[acetyl-CoA-carboxylase] ligase: birA.

The pathway described above: Biotin metabolism - Zophobihabitans entericus
KEGG pathway orb00780
Class: Metabolism > Metabolism of cofactors and vitamins
